Organism: Secale cereale
Source: MapMan bin assignment (PLAZA 5.0)

Genes assigned to this bin (11):
GWHGASIY002459, GWHGASIY003987, GWHGASIY008150, GWHGASIY011895, GWHGASIY019612, GWHGASIY025437, GWHGASIY029602, GWHGASIY029613, GWHGASIY030708, GWHGASIY032867, GWHGASIY039185

MapMan bin: Vesicle trafficking > post-Golgi trafficking > coat protein recruiting > ARF-GTPase
Identifier: 22.3.2.1
Parent bin: Vesicle trafficking > post-Golgi trafficking > coat protein recruiting
